A KEGG organism pathway
Organism: Candidatus Marifrigoribacter sp. Uisw_064 (Prokaryotes > Bacteria > Bacteroidota > Marifrigoribacter)
Projected from a reference pathway through KEGG orthologs, so not all of it need apply to this organism.
Only part of this genome's gene assignments is listed here.

Reactions
- (R)-Methylmalonyl-CoA <=> Succinyl-CoA (R00833, EC 5.4.99.2). Catalysed by methylmalonyl-CoA mutase: scpA (ABXT64_01655).
- Propanoyl-CoA <=> Propionyladenylate. Propionyladenylate + CoA <=> AMP + Propanoyl-CoA (R00926, EC 6.2.1.1). Catalysed by acetyl-CoA synthetase: acs (ABXT64_10085).
- Propionyladenylate <=> Propanoate. ATP + Propanoate <=> Diphosphate + Propionyladenylate (R01354, EC 6.2.1.1). Catalysed by acetyl-CoA synthetase: acs.
- Enzyme N6-(dihydrolipoyl)lysine => Enzyme N6-(lipoyl)lysine. Enzyme N6-(dihydrolipoyl)lysine + NAD+ <=> Enzyme N6-(lipoyl)lysine + NADH + H+ (R07618, EC 1.8.1.4). Catalysed by dihydrolipoyl dehydrogenase: lpdA (ABXT64_02130), lpdA (ABXT64_10510).
- Acetyl-CoA => Malonyl-CoA. ATP + Acetyl-CoA + HCO3- <=> ADP + Orthophosphate + Malonyl-CoA (R00742, EC 6.4.1.2). Catalysed by acetyl-CoA carboxylase, biotin carboxylase subunit: accC (ABXT64_06640).
- Succinate <=> Succinyl-CoA. ATP + Succinate + CoA <=> ADP + Orthophosphate + Succinyl-CoA (R00405, EC 6.2.1.5). Catalysed by succinyl-CoA synthetase alpha subunit: sucD (ABXT64_12005); succinyl-CoA synthetase beta subunit: sucC (ABXT64_09495).

This pathway is Propanoate metabolism - Candidatus Marifrigoribacter sp. Uisw_064.
KEGG pathway maui00640
Class: Metabolism > Carbohydrate metabolism
